Organism: Microvirga aerophila. Proteins placed by automatic annotation (unreviewed entries).

Sub-pathway: AMP from ADP
Step 1 of 1: adenylate kinase (EC 2.7.4.3). Genes: adk (MAE02_34180, A0A512BUV5)
  AMP + ATP = 2 ADP [RHEA:12973]

Sub-pathway: AMP from adenine
Step 1 of 1: adenine phosphoribosyltransferase (EC 2.4.2.7). Genes: apt (MAE02_31970, A0A512BU60)
  AMP + diphosphate = 5-phospho-alpha-D-ribose 1-diphosphate + adenine [RHEA:16609]

Pathway: AMP biosynthesis via salvage pathway (purine metabolism) in Microvirga aerophila.
